L-phenylalanine degradation in Hankyongella ginsenosidimutans

Class: Amino-acid degradation. Proteins placed by automatic annotation (unreviewed entries).

Sub-pathway: acetoacetate and fumarate from L-phenylalanine
Step 1 of 6: phenylalanine 4-monooxygenase (EC 1.14.16.1). Genes: E6W36_05250 (A0A4D7CB88)
  (6R)-L-erythro-5,6,7,8-tetrahydrobiopterin + L-phenylalanine + O2 = (4aS,6R)-4a-hydroxy-L-erythro-5,6,7,8-tetrahydrobiopterin + L-tyrosine [RHEA:20273]
